A KEGG organism pathway
Organism: Mirounga leonina (Southern elephant seal) (Eukaryotes > Animals > Mammals > Carnivora)
Derived from the reference map by orthology, which does not show that the pathway is active here.

Reaction sequence 1 (genes listed for only part of it):
1) D-Glucose 1-phosphate => UDP-glucose. UTP + D-Glucose 1-phosphate <=> Diphosphate + UDP-glucose (R00289, EC 2.7.7.9). Catalysed by UTP--glucose-1-phosphate uridylyltransferase: UGP2 (118008063).
2) UDP-glucose => Amylose. UDP-glucose + Amylose <=> UDP + Amylose (R00292, EC 2.4.1.11). Catalysed by glycogen synthase: GYS1 (117998248), GYS2 (118025587); glycogenin: GYG1 (118004943), GYG2 (118026680).
3) From the substrate of step 1: D-Glucose 1-phosphate => ADP-glucose. Reaction R00948. No gene is listed for this step.
4) ADP-glucose => Amylose. Reaction R02421. No gene is listed for this step.
5) Amylose <=> Starch (R02110, EC 2.4.1.18). Catalysed by 1,4-alpha-glucan branching enzyme: GBE1 (118017335).

Reaction sequence 2:
1) Starch => D-Glucose 1-phosphate. Starch + Orthophosphate <=> Amylose + D-Glucose 1-phosphate (R02111, EC 2.4.1.1). Catalysed by glycogen phosphorylase: PYGL (118002384), PYGB (118011161), PYGM (118016008); glycogen debranching enzyme: AGL (118019096).
2) D-Glucose 1-phosphate <=> D-Glucose 6-phosphate (R08639, EC 5.4.2.2). Catalysed by phosphoglucomutase: PGM1 (118019321).

Further reactions:
  D-Glucose => D-Glucose 6-phosphate. ATP + D-Glucose <=> ADP + D-Glucose 6-phosphate (R00299, EC 2.7.1.1, 2.7.1.2). Catalysed by hexokinase: HK2 (118007936), HK3 (118017078), 118018146, 118018157, 118018915, 118018931; glucokinase: GCK (118024577).
  D-Glucose 6-phosphate => D-Glucose. D-Glucose 6-phosphate + H2O <=> D-Glucose + Orthophosphate (R00303, EC 3.1.3.9). Catalysed by glucose-6-phosphatase: G6PC2 (118011813), G6PC1 (118024941), G6PC3 (118024966).
  alpha,alpha-Trehalose => D-Glucose. alpha,alpha-Trehalose + H2O <=> 2 D-Glucose (R00010, EC 3.2.1.28). Catalysed by alpha,alpha-trehalase: TREH (118013485).
  D-Glucose 6-phosphate <=> D-Fructose 6-phosphate (R00771, EC 5.3.1.9). Catalysed by glucose-6-phosphate isomerase: GPI (118022716).
  D-Glucose 1-phosphate => alpha-D-Glucose 1,6-bisphosphate. 3-Phospho-D-glyceroyl phosphate + D-Glucose 1-phosphate <=> 3-Phospho-D-glycerate + alpha-D-Glucose 1,6-bisphosphate (R01660, EC 2.7.1.106). Catalysed by glucose-1,6-bisphosphate synthase: PGM2L1 (118004239).
  Cellobiose => D-Glucose. Cellobiose + H2O <=> 2 D-Glucose (R00306, EC 3.2.1.21). Catalysed by beta-glucosidase: 118010165.
  Cellodextrin => Cellobiose + D-Glucose. Cellodextrin + (n-2) H2O <=> (n-2) D-Glucose + Cellobiose (R02887, EC 3.2.1.21). Catalysed by beta-glucosidase: 118010165.
  Starch => D-Glucose. Starch + H2O <=> D-Glucose + Starch (R01790, EC 3.2.1.3). Catalysed by maltase-glucoamylase: MGAM2 (118020576), MGAM (118021172).
  Starch <=> Dextrin + Maltose (R02112, EC 3.2.1.1). Catalysed by alpha-amylase: AMY2B (118019070).
  Maltose => D-Glucose. Maltose + H2O <=> 2 D-Glucose (R00028, EC 3.2.1.20). Catalysed by maltase-glucoamylase: MGAM2, MGAM; lysosomal alpha-glucosidase: GAA (118024195); neutral alpha-glucosidase C: GANC (118003457).
  Dextrin => D-Glucose. Dextrin + H2O <=> D-Glucose + Dextrin (R01791, EC 3.2.1.10, 3.2.1.3). Catalysed by sucrase-isomaltase: SI (117999506); maltase-glucoamylase: MGAM2, MGAM.
  Maltodextrin => Maltose. Maltodextrin + H2O <=> Maltose (R11262, EC 3.2.1.1). Catalysed by alpha-amylase: AMY2B.
  UDP-glucose => D-Glucose 1-phosphate. UDP-glucose + H2O <=> UMP + D-Glucose 1-phosphate (R00287, EC 3.6.1.9). Catalysed by ectonucleotide pyrophosphatase/phosphodiesterase family member 1/3: ENPP1 (118000776), ENPP3 (118001368).
  Sucrose => D-Glucose + D-Fructose. Sucrose + H2O <=> D-Fructose + D-Glucose (R00801, EC 3.2.1.10, 3.2.1.20, 3.2.1.48). Catalysed by sucrase-isomaltase: SI; maltase-glucoamylase: MGAM2, MGAM; lysosomal alpha-glucosidase: GAA; neutral alpha-glucosidase C: GANC.
  D-Fructose => D-Fructose 6-phosphate. ATP + D-Fructose <=> ADP + D-Fructose 6-phosphate (R00760, EC 2.7.1.1). Catalysed by hexokinase: HK2, HK3, 118018146, 118018157, 118018915, 118018931.
  Isomaltose => D-Glucose. Isomaltose + H2O <=> alpha-D-Glucose + D-Glucose (R01718, EC 3.2.1.10). Catalysed by sucrase-isomaltase: SI.
  beta-D-Glucoside => D-Glucose. beta-D-Glucoside + H2O <=> D-Glucose + ROH (R03527, EC 3.2.1.21). Catalysed by beta-glucosidase: 118010165.

Other genes on the map:
  PGM2 (118010625): phosphoglucomutase-2 isoform X1 [K15779; EC 5.4.2.2, 5.4.2.7]

Name of this pathway: Starch and sucrose metabolism - Mirounga leonina (Southern elephant seal)
KEGG pathway mlx00500
Class: Metabolism > Carbohydrate metabolism

Modules complete in this genome:
  Glycogen degradation, glycogen => glucose-6P (M00855)
  Glycogen biosynthesis, glucose-1P => glycogen/starch (M00854)
